# Lipopolysaccharide biosynthesis - Xanthomonas graminis
KEGG pathway xgm00540
Organism: Xanthomonas graminis (Prokaryotes > Bacteria > other Gammaproteobacteria > Xanthomonas)
The steps and any description are KEGG's general ones. This genome's genes are matched to them by orthology.
Only part of this genome's gene assignments is listed here.
Class: Metabolism > Glycan biosynthesis and metabolism

KDO2-lipid A biosynthesis, Raetz pathway, LpxL-LpxM type (module M00060, partly present):
Step 1: UDP-N-acetyl-alpha-D-glucosamine => UDP-3-O-(3-hydroxytetradecanoyl)-N-acetylglucosamine. (3R)-3-Hydroxytetradecanoyl-[acyl-carrier protein] + UDP-N-acetyl-alpha-D-glucosamine <=> Acyl-carrier protein + UDP-3-O-(3-hydroxytetradecanoyl)-N-acetylglucosamine (R04567, EC 2.3.1.129). Catalysed by UDP-N-acetylglucosamine acyltransferase: lpxA (KFS84_08265).
Step 2: UDP-3-O-(3-hydroxytetradecanoyl)-N-acetylglucosamine => UDP-3-O-(3-hydroxytetradecanoyl)-D-glucosamine. Reaction R04587.
Step 3: UDP-3-O-(3-hydroxytetradecanoyl)-D-glucosamine => UDP-2,3-bis(3-hydroxytetradecanoyl)glucosamine. UDP-3-O-(3-hydroxytetradecanoyl)-D-glucosamine + (3R)-3-Hydroxytetradecanoyl-[acyl-carrier protein] <=> UDP-2,3-bis(3-hydroxytetradecanoyl)glucosamine + Acyl-carrier protein (R04550, EC 2.3.1.191). Catalysed by UDP-3-O-[3-hydroxymyristoyl] glucosamine N-acyltransferase: lpxD (KFS84_08275).
Step 4: UDP-2,3-bis(3-hydroxytetradecanoyl)glucosamine => Lipid X. UDP-2,3-bis(3-hydroxytetradecanoyl)glucosamine + H2O <=> UMP + Lipid X (R04549, EC 3.6.1.54). Catalysed by UDP-2,3-diacylglucosamine hydrolase: lpxH (KFS84_05355).
Step 5: UDP-2,3-bis(3-hydroxytetradecanoyl)glucosamine + Lipid X => Lipid A disaccharide. UDP-2,3-bis(3-hydroxytetradecanoyl)glucosamine + Lipid X <=> UDP + Lipid A disaccharide (R04606, EC 2.4.1.182). Catalysed by lipid-A-disaccharide synthase: lpxB (KFS84_08260).
Step 6: Lipid A disaccharide => 2,3,2'3'-Tetrakis(3-hydroxytetradecanoyl)-D-glucosaminyl-1,6-beta-D-glucosamine 1,4'-bisphosphate. ATP + Lipid A disaccharide <=> ADP + 2,3,2'3'-Tetrakis(3-hydroxytetradecanoyl)-D-glucosaminyl-1,6-beta-D-glucosamine 1,4'-bisphosphate (R04657, EC 2.7.1.130). Catalysed by tetraacyldisaccharide 4'-kinase: lpxK (KFS84_12315).
Step 7: 2,3,2'3'-Tetrakis(3-hydroxytetradecanoyl)-D-glucosaminyl-1,6-beta-D-glucosamine 1,4'-bisphosphate => 3-Deoxy-D-manno-octulosonyl-lipid IV(A). 2,3,2'3'-Tetrakis(3-hydroxytetradecanoyl)-D-glucosaminyl-1,6-beta-D-glucosamine 1,4'-bisphosphate + CMP-3-deoxy-D-manno-octulosonate <=> 3-Deoxy-D-manno-octulosonyl-lipid IV(A) + CMP (R04658, EC 2.4.99.12). Catalysed by 3-deoxy-D-manno-octulosonic-acid transferase: waaA (KFS84_04565).
Step 8: 3-Deoxy-D-manno-octulosonyl-lipid IV(A) => KDO2-lipid IVA. 3-Deoxy-D-manno-octulosonyl-lipid IV(A) + CMP-3-deoxy-D-manno-octulosonate <=> KDO2-lipid IVA + CMP (R05074, EC 2.4.99.13). Catalysed by 3-deoxy-D-manno-octulosonic-acid transferase: waaA.
Step 9: KDO2-lipid IVA => Lauroyl-KDO2-lipid IV(A). Reaction R05146.
Step 10: Lauroyl-KDO2-lipid IV(A) => KDO2-lipid A. Reaction R05075.

Further reactions:
- 3-Deoxy-D-manno-octulosonyl-lipid IV(A) + CMP-3-deoxy-D-manno-octulosonate <=> Di[3-deoxy-D-manno-octulosonyl]-lipid IV(A) + CMP (R06285, EC 2.4.99.13). Catalysed by 3-deoxy-D-manno-octulosonic-acid transferase: waaA.
